# Carbon fixation in photosynthetic organisms - Candidatus Nitrospira allomarina
KEGG pathway nall00710
Organism: Candidatus Nitrospira allomarina (Prokaryotes > Bacteria > Nitrospirota > Nitrospira)
Genes are placed on KEGG's reference pathway by orthology. The organism may not use every step.
Class: Metabolism > Energy metabolism

Reductive pentose phosphate cycle (Calvin cycle) (module M00165, partly present):
Step 1: CO2 + D-Ribulose 1,5-bisphosphate => 3-Phospho-D-glycerate. Reaction R00024. No gene is listed for this step.
Step 2: 3-Phospho-D-glycerate => 3-Phospho-D-glyceroyl phosphate. ATP + 3-Phospho-D-glycerate <=> ADP + 3-Phospho-D-glyceroyl phosphate (R01512, EC 2.7.2.3). Catalysed by phosphoglycerate kinase: PP769_07745.
Step 3: 3-Phospho-D-glyceroyl phosphate => D-Glyceraldehyde 3-phosphate. D-Glyceraldehyde 3-phosphate + Orthophosphate + NAD+ <=> 3-Phospho-D-glyceroyl phosphate + NADH + H+ (R01061, EC 1.2.1.12). Catalysed by glyceraldehyde 3-phosphate dehydrogenase (phosphorylating): gap (PP769_07750).
Step 4: D-Glyceraldehyde 3-phosphate <=> Glycerone phosphate (R01015, EC 5.3.1.1). Catalysed by triosephosphate isomerase (TIM): tpiA (PP769_07740).
Step 5: D-Glyceraldehyde 3-phosphate + Glycerone phosphate => D-Fructose 1,6-bisphosphate. D-Fructose 1,6-bisphosphate <=> Glycerone phosphate + D-Glyceraldehyde 3-phosphate (R01068, EC 4.1.2.13). Catalysed by fructose-bisphosphate aldolase, class I: PP769_13035.
Step 6: D-Fructose 1,6-bisphosphate => D-Fructose 6-phosphate. D-Fructose 1,6-bisphosphate + H2O <=> D-Fructose 6-phosphate + Orthophosphate (R00762, EC 3.1.3.11). Catalysed by fructose-1,6-bisphosphatase I: fbp (PP769_13010).
Step 7: D-Fructose 6-phosphate + D-Glyceraldehyde 3-phosphate <=> D-Erythrose 4-phosphate + D-Xylulose 5-phosphate (R01067, EC 2.2.1.1). Catalysed by transketolase: tkt (PP769_08380), PP769_12650, PP769_12655, tkt (PP769_13250).
Step 8: D-Erythrose 4-phosphate + Glycerone phosphate => Sedoheptulose 1,7-bisphosphate. Sedoheptulose 1,7-bisphosphate <=> Glycerone phosphate + D-Erythrose 4-phosphate (R01829, EC 4.1.2.13). Catalysed by fructose-bisphosphate aldolase, class I: PP769_13035.
Step 9: From the product of step 7: D-Erythrose 4-phosphate + D-Fructose 6-phosphate => Sedoheptulose 7-phosphate + D-Glyceraldehyde 3-phosphate. Sedoheptulose 7-phosphate + D-Glyceraldehyde 3-phosphate <=> D-Erythrose 4-phosphate + D-Fructose 6-phosphate (R08575, EC 2.2.1.2). Catalysed by transaldolase: PP769_01475, fsa (PP769_01675); transaldolase / glucose-6-phosphate isomerase: PP769_08385.
Step 10: From the product of step 8: Sedoheptulose 1,7-bisphosphate => Sedoheptulose 7-phosphate. Reaction R01845. No gene is listed for this step.
Step 11: Sedoheptulose 7-phosphate + D-Glyceraldehyde 3-phosphate <=> D-Ribose 5-phosphate + D-Xylulose 5-phosphate (R01641, EC 2.2.1.1). Catalysed by transketolase: tkt, PP769_12650, PP769_12655.
Step 12: D-Ribose 5-phosphate <=> D-Ribulose 5-phosphate (R01056, EC 5.3.1.6). Catalysed by ribose 5-phosphate isomerase A: rpiA (PP769_05955); ribose 5-phosphate isomerase B: PP769_11160.
Step 13: From the product of step 11: D-Xylulose 5-phosphate => D-Ribulose 5-phosphate. D-Ribulose 5-phosphate <=> D-Xylulose 5-phosphate (R01529, EC 5.1.3.1). Catalysed by ribulose-phosphate 3-epimerase: rpe (PP769_04550).
Step 14: D-Ribulose 5-phosphate => D-Ribulose 1,5-bisphosphate. Reaction R01523. No gene is listed for this step.

Further reactions:
Oxaloacetate => (S)-Malate. (S)-Malate + NAD+ <=> Oxaloacetate + NADH + H+ (R00342, EC 1.1.1.37). Catalysed by malate dehydrogenase: mdh (PP769_01365).
Pyruvate => Phosphoenolpyruvate. ATP + Pyruvate + Orthophosphate <=> AMP + Phosphoenolpyruvate + Diphosphate (R00206, EC 2.7.9.1). Catalysed by pyruvate, orthophosphate dikinase: ppdK (PP769_18175).
